Purine nucleoside salvage in Chryseobacterium panacisoli

Class: Purine metabolism. Proteins placed by automatic annotation (unreviewed entries).

Other members. Genes: FW781_09475 (A0A5D8ZYU2)
